CRISPR-Cas system in Paraburkholderia xenovorans LB400

Genome GCF_000013645.1 (Betaproteobacteria); 1 of 46 orthologous groups present.

- Csa3, CRISPR-associated protein Csa3, CARF domain (COG3415): BXE_RS00560 (WP_011486500.1, 379 aa), BXE_RS04540 (WP_011487237.1, 356 aa), BXE_RS39860 (WP_040123522.1, 472 aa), BXE_RS44900 (WP_011493208.1, 332 aa), BXE_RS45030 (WP_011493846.1, 343 aa)
Not found in this genome: Cas3 (COG1203), Csm5 (COG1332), Cmr4 (COG1336), Csm3 (COG1337), Cas2 (COG1343), Cas10 (COG1353), Cmr1 (COG1367), Csm2 (COG1421), Cas4 (COG1468), Csx1 (COG1517), Cas1 (COG1518), Csm4 (COG1567), Cas6 (COG1583), Cmr6 (COG1604), Cas5 (COG1688), Cmr3 (COG1769), Cas7 (COG1857), Cas3 (COG2254), Cmr5 (COG3337), Cas9 (COG3513), Cas7 (COG3649), Csm6 (COG4006), Cas4 (COG4343), Cas6a (COG5551), Cas10d (COG5930), Cas12a (COG5931), Cas3f (COG5932), Cas5f (COG5933), Cas6e (COG5934), Cas6f (COG5935), Cas7f (COG5936), Cas8a4 (COG5937), Cas8b1 (COG5938), Cas8b2 (COG5939), Cas8b3 (COG5940), Cas8c (COG5941), Cas8e (COG5942), Cas8f (COG5943), Cas8g1 (COG5944), Csb1gr7 (COG5945), Csb5gr5 (COG5946), Csc1gr5 (COG5947), Csc2gr7 (COG5948), Cse2gr11 (COG5949), Csx10gr5 (COG5950)
